Path2Models BMID000000142498: Fructose and mannose metabolism
Organism: Mycoplasma haemolamae (strain Purdue)
6 reactions and 3 genes.
The model assigns no subsystems; reactions are grouped by the KEGG pathway of their KEGG reaction, so a group may be only a fragment of its pathway. Arrows are two-way because the pipeline did not curate directions.

1. D-fructose-1,6-bisphosphate D-glyceraldehyde-3-phosphate-lyase (glycerone-phosphate-forming) (MNXR2184_i), EC 4.1.2.13
   D-fructofuranose 1,6-bisphosphate(4-) <-> D-glyceraldehyde 3-phosphate + glycerone phosphate  (intracellular)
   Genes: MHLP_02350

2. D-glyceraldehyde-3-phosphate aldose-ketose-isomerase (MNXR5115_i), EC 5.3.1.1
   glycerone phosphate <-> D-glyceraldehyde 3-phosphate  (intracellular)
   Genes: MHLP_00185

3. D-Fructose 1-phosphate D-glyceraldehyde-3-phosphate-lyase (MNXR2185_i), EC 4.1.2.13
   D-glyceraldehyde + glycerone phosphate <-> D-fructofuranose 1-phosphate(2-)  (intracellular)
   Genes: MHLP_02350

4. ATP:D-fructose-6-phosphate 1-phosphotransferase (MNXR39694_i), EC 2.7.1.11
   H(+) + D-fructofuranose 1,6-bisphosphate(4-) + ADP <-> ATP + beta-D-fructofuranose 6-phosphate(2-)  (intracellular)
   Genes: MHLP_03435

5. D-Fructose-1,6-bisphosphate 1-phosphohydrolase (MNXR39683_i), EC 3.1.3.11
   H2O + D-fructofuranose 1,6-bisphosphate(4-) <-> beta-D-fructofuranose 6-phosphate(2-) + phosphate  (intracellular)
   Genes: MHLP_03435

6. diphosphate:D-fructose-6-phosphate 1-phosphotransferase (MNXR39690_i), EC 2.7.1.90
   H(+) + D-fructofuranose 1,6-bisphosphate(4-) + phosphate <-> diphosphate(3-) + beta-D-fructofuranose 6-phosphate(2-)  (intracellular)
   Genes: MHLP_03435